AMP biosynthesis via salvage pathway in Aspergillus alliaceus

Class: Purine metabolism. Proteins placed by automatic annotation (unreviewed entries).

Sub-pathway: AMP from adenine
Step 1 of 1: adenine phosphoribosyltransferase (EC 2.4.2.7). Genes: APT1 (ETB97_009956, A0A5N7BZE0)
  AMP + diphosphate = 5-phospho-alpha-D-ribose 1-diphosphate + adenine [RHEA:16609]

Sub-pathway: AMP from adenosine
Step 1 of 1: adenosine kinase (EC 2.7.1.20). Genes: ADO1 (ETB97_002884, A0A5N7BUV9)
  adenosine + ATP = AMP + ADP + H(+) [RHEA:20824]
